ammonium transport

Organism: Cicer arietinum ICC4958
Source: Carietinum_icc4958Cyc enzyme list, placed on PMN pathways by enzyme name (computationally predicted pathway/genome database)

Identifier: PWY-5986
Pathway class: Nitrogen Compound Metabolism; Transport
Evidence in the reference record: experimental
References: PMID 17026539

Summary (from the reference record of this pathway):
Ammonium transport is necessary to transport ammonium from the soil into the root plasma. They play a role in making available ammonium for several metabolic processes, like the conversion of glycine to serine in the photorespiratory nitrogen cycle, deamination of pheylalanine, and degradation of amino acids. The protonated form of ammonium is the one that is available from the soil. It is common in the cytosol, mitochondria, vacoules and in the phloem and xylem of plants. Physiological studies have shown that there are two types of ammonium transporters, HAT and LAT i.e high and low affinity transporters in plants [PMID 1261225]. The expression of these transporters in shoots and roots indicate that they could be involved in intracellular transport within the plant in addition to transporting ammonium from the soil across the root plasma membrane [PMID 14701935]. These are transmembrane proteins belonging to ammonium transporter/methylamine permease/rhesus (AMT/MEP/Rh) protein family, present in all organisms [PMID 17026539].

Reaction steps:
1. ammonium [out] => ammonium [in] (RXN-9615)
   enzyme: ammonium transporter, encoded by Ca_05448, Ca_07682, Ca_15601, Ca_08062, Ca_08260, Ca_20569

Genes (6): Ca_05448, Ca_07682, Ca_15601, Ca_08062, Ca_08260, Ca_20569
